Organism: Populus trichocarpa
Source: MapMan bin assignment (PLAZA 5.0)

Genes assigned to this bin (1):
- LOC7479704 (pentatricopeptide repeat-containing protein At1g25360)

MapMan bin: RNA processing > organelle machinery > RNA modification > C-to-U RNA editing > PPR-type RNA editing factor activities > RNA editing factor (OTP90)
Identifier: 16.11.3.3.4.57
Parent bin: RNA processing > organelle machinery > RNA modification > C-to-U RNA editing > PPR-type RNA editing factor activities
